Organism: Panicum hallii
Source: MapMan bin assignment (PLAZA 5.0)

Genes assigned to this bin (1):
- Pahal.5G244800

MapMan bin: Protein biosynthesis > organelle machinery > mitochondrial ribosome > large ribosomal subunit proteome > component mtRPL22
Identifier: 17.7.1.1.21
Parent bin: Protein biosynthesis > organelle machinery > mitochondrial ribosome > large ribosomal subunit proteome
